Thiamine diphosphate biosynthesis in Trebonia kvetii

Class: Cofactor biosynthesis. Proteins placed by automatic annotation (unreviewed entries).

Sub-pathway: 4-amino-2-methyl-5-diphosphomethylpyrimidine from 5-amino-1-(5-phospho-D-ribosyl)imidazole
Step 2 of 3: hydroxymethylpyrimidine kinase (EC 2.7.1.49); phosphooxymethylpyrimidine kinase (EC 2.7.4.7). Genes: thiD (EAS64_36145, A0A6P2BPZ5)
  4-amino-5-hydroxymethyl-2-methylpyrimidine + ATP = 4-amino-2-methyl-5-(phosphooxymethyl)pyrimidine + ADP + H(+) [RHEA:23096]
  4-amino-2-methyl-5-(phosphooxymethyl)pyrimidine + ATP = 4-amino-2-methyl-5-(diphosphooxymethyl)pyrimidine + ADP [RHEA:19893]

Sub-pathway: thiamine phosphate from 4-amino-2-methyl-5-diphosphomethylpyrimidine and 4-methyl-5-(2-phosphoethyl)-thiazole
Step 1 of 1: thiamine phosphate synthase (EC 2.5.1.3). Genes: thiE (EAS64_36120, A0A6P2BU88)
  2-[(2R,5Z)-2-carboxy-4-methylthiazol-5(2H)-ylidene]ethyl phosphate + 4-amino-2-methyl-5-(diphosphooxymethyl)pyrimidine + 2 H(+) = thiamine phosphate + CO2 + diphosphate [RHEA:47844]
  2-(2-carboxy-4-methylthiazol-5-yl)ethyl phosphate + 4-amino-2-methyl-5-(diphosphooxymethyl)pyrimidine + 2 H(+) = thiamine phosphate + CO2 + diphosphate [RHEA:47848]
  4-methyl-5-(2-phosphooxyethyl)-thiazole + 4-amino-2-methyl-5-(diphosphooxymethyl)pyrimidine + H(+) = thiamine phosphate + diphosphate [RHEA:22328]

Sub-pathway: thiamine diphosphate from thiamine phosphate
Step 1 of 1: thiamine-phosphate kinase (EC 2.7.4.16). Genes: thiL (EAS64_03300, A0A6P2C4V0)
  thiamine phosphate + ATP = thiamine diphosphate + ADP [RHEA:15913]

Not placed at a step:
Member: glycine oxidase (EC 1.4.3.19). Genes: thiO (EAS64_36130, A0A6P2BRM7)
  glycine + O2 + H2O = glyoxylate + H2O2 + NH4(+) [RHEA:11532]
Member: tRNA uracil 4-sulfurtransferase (EC 2.8.1.4). Genes: thiI (EAS64_21940, A0A6P2C0Y0)
  [ThiI sulfur-carrier protein]-S-sulfanyl-L-cysteine + a uridine in tRNA + 2 reduced [2Fe-2S]-[ferredoxin] + ATP + H(+) = [ThiI sulfur-carrier protein]-L-cysteine + a 4-thiouridine in tRNA + 2 oxidized [2Fe-2S]-[ferredoxin] + AMP + diphosphate [RHEA:24176]
  [ThiS sulfur-carrier protein]-C-terminal Gly-Gly-AMP + S-sulfanyl-L-cysteinyl-[cysteine desulfurase] + AH2 = [ThiS sulfur-carrier protein]-C-terminal-Gly-aminoethanethioate + L-cysteinyl-[cysteine desulfurase] + A + AMP + 2 H(+) [RHEA:43340]
Member: thiazole synthase (EC 2.8.1.10). Genes: thiG (EAS64_36140, A0A6P2BQ46)
  [ThiS sulfur-carrier protein]-C-terminal-Gly-aminoethanethioate + 2-iminoacetate + 1-deoxy-D-xylulose 5-phosphate = [ThiS sulfur-carrier protein]-C-terminal Gly-Gly + 2-[(2R,5Z)-2-carboxy-4-methylthiazol-5(2H)-ylidene]ethyl phosphate + 2 H2O + H(+) [RHEA:26297]
Member: aminopyrimidine aminohydrolase (EC 3.5.99.2). Genes: tenA (EAS64_36160, A0A6P2BPB1), tenA (EAS64_24675, A0A6P2BXA5)
  4-amino-5-aminomethyl-2-methylpyrimidine + H2O = 4-amino-5-hydroxymethyl-2-methylpyrimidine + NH4(+) [RHEA:31799]
  thiamine + H2O = 5-(2-hydroxyethyl)-4-methylthiazole + 4-amino-5-hydroxymethyl-2-methylpyrimidine + H(+) [RHEA:17509]
